Heme biosynthesis in Desulfuromonas soudanensis WTL

Genome GCF_001278055.1 (Thermodesulfobacteriota); 11 of 14 orthologous groups present.

- GlnS, Glutamyl-tRNA synthetase (COG0008; EC 6.1.1.17): DSOUD_RS00945 (WP_053549234.1, 565 aa), DSOUD_RS08820 (WP_053550666.1, 465 aa), DSOUD_RS15710 (WP_053551898.1, 304 aa)
  tRNA(Glu) + L-glutamate + ATP = L-glutamyl-tRNA(Glu) + AMP + diphosphate
- HemA, Glutamyl-tRNA reductase (COG0373; EC 1.2.1.70): DSOUD_RS15490 (WP_053551860.1, 438 aa)
  (S)-4-amino-5-oxopentanoate + tRNA(Glu) + NADP(+) = L-glutamyl-tRNA(Glu) + NADPH + H(+)
- HemL, Glutamate-1-semialdehyde aminotransferase (COG0001; EC 5.4.3.8): DSOUD_RS01220 (WP_053549285.1, 427 aa)
  (S)-4-amino-5-oxopentanoate = 5-aminolevulinate
- HemB, Delta-aminolevulinic acid dehydratase (porphobilinogen synthase) (COG0113; EC 4.2.1.24): DSOUD_RS15505 (WP_053551863.1, 324 aa)
  2 5-aminolevulinate = porphobilinogen + 2 H2O + H(+)
- HemC, Porphobilinogen deaminase (COG0181; EC 2.5.1.61): DSOUD_RS15495 (WP_053551861.1, 320 aa)
  4 porphobilinogen + H2O = hydroxymethylbilane + 4 NH4(+)
- HemD, Uroporphyrinogen-III synthase (COG1587; EC 4.2.1.75): DSOUD_RS15500 (WP_053551862.1, 505 aa)
  hydroxymethylbilane = uroporphyrinogen III + H2O
- HemE, Uroporphyrinogen-III decarboxylase (COG0407; EC 4.1.1.37): DSOUD_RS13035 (WP_053551422.1, 345 aa)
  uroporphyrinogen III + 4 H(+) = coproporphyrinogen III + 4 CO2
- HemN, Coproporphyrinogen III oxidase, SAM-dependent (COG0635; EC 1.3.98.3): DSOUD_RS00890 (WP_053549226.1, 373 aa)
  coproporphyrinogen III + 2 S-adenosyl-L-methionine = protoporphyrinogen IX + 2 5'-deoxyadenosine + 2 L-methionine + 2 CO2
- HemY, Protoporphyrinogen IX oxidase (COG1232; EC 1.3.3.4): DSOUD_RS13005 (WP_053551416.1, 469 aa)
  protoporphyrinogen IX + 3 O2 = protoporphyrin IX + 3 H2O2
- HemH, Protoheme ferro-lyase (ferrochelatase) (COG0276; EC 4.99.1.1): DSOUD_RS13030 (WP_053551421.1, 328 aa)
- CysG2, Siroheme synthase (precorrin-2 oxidase/ferrochelatase domain) (COG1648; EC 1.3.1.76): DSOUD_RS15480 (WP_053551858.1, 222 aa)
  precorrin-2 + NAD(+) = sirohydrochlorin + NADH + 2 H(+)
Not found in this genome: HemF (COG0408), FldA (COG0716), HemJ (COG1981)
